Entner-Doudoroff pathway in Salinarimonas soli

Class: Carbohydrate metabolism. Proteins placed by automatic annotation (unreviewed entries).

Member: phosphogluconate dehydratase (EC 4.2.1.12). Genes: edd (F0L46_11350, A0A5B2VGD8)
  6-phospho-D-gluconate = 2-dehydro-3-deoxy-6-phospho-D-gluconate + H2O [RHEA:17277]
